L-threonine biosynthesis in Ilumatobacter fluminis

Class: Amino-acid biosynthesis. Proteins placed by automatic annotation (unreviewed entries).

Sub-pathway: L-threonine from L-aspartate
Step 1 of 5: aspartate kinase (EC 2.7.2.4). Genes: BDK89_4339 (A0A4V3EJK6)
  L-aspartate + ATP = 4-phospho-L-aspartate + ADP [RHEA:23776]
Step 2 of 5: aspartate-semialdehyde dehydrogenase (EC 1.2.1.11). Genes: asd (BDK89_0002, A0A4R7HUF1)
  L-aspartate 4-semialdehyde + phosphate + NADP(+) = 4-phospho-L-aspartate + NADPH + H(+) [RHEA:24284]
Step 3 of 5: homoserine dehydrogenase (EC 1.1.1.3). Genes: BDK89_1037 (A0A4R7HYY7)
  L-homoserine + NAD(+) = L-aspartate 4-semialdehyde + NADH + H(+) [RHEA:15757]
  L-homoserine + NADP(+) = L-aspartate 4-semialdehyde + NADPH + H(+) [RHEA:15761]
Step 4 of 5: homoserine kinase (EC 2.7.1.39). Genes: thrB (BDK89_1556, A0A4R7HZ32)
  L-homoserine + ATP = O-phospho-L-homoserine + ADP + H(+) [RHEA:13985]
Step 5 of 5: threonine synthase (EC 4.2.3.1). Genes: BDK89_1038 (A0A4R7HWJ3)
  O-phospho-L-homoserine + H2O = L-threonine + phosphate [RHEA:10840]
